Lanosterol biosynthesis in Mesitornis unicolor

Class: Terpene metabolism. Proteins placed by automatic annotation (unreviewed entries).

Sub-pathway: lanosterol from farnesyl diphosphate
Step 1 of 3: squalene synthase (EC 2.5.1.21). Genes: N332_06326 (A0A091RGA9)
  2 (2E,6E)-farnesyl diphosphate + NADH + H(+) = squalene + 2 diphosphate + NAD(+) [RHEA:32299]
  2 (2E,6E)-farnesyl diphosphate + NADPH + H(+) = squalene + 2 diphosphate + NADP(+) [RHEA:32295]
  presqualene diphosphate + NADPH + H(+) = squalene + diphosphate + NADP(+) [RHEA:22232]
  presqualene diphosphate + NADH + H(+) = squalene + diphosphate + NAD(+) [RHEA:22228]
  2 (2E,6E)-farnesyl diphosphate = presqualene diphosphate + diphosphate [RHEA:22672]
